# Sulfur relay system - Natronomonas moolapensis
KEGG pathway nmo04122
Organism: Natronomonas moolapensis (Prokaryotes > Archaea > Methanobacteriota > Natronomonas)
The steps and any description are KEGG's general ones. This genome's genes are matched to them by orthology.
Class: Genetic Information Processing > Folding, sorting and degradation

Interactions and regulation (reference wiring, genes placed by orthology):
- samp1/samp3 activates moaE.

Genes:
- tssA2 (Nmlp_2776): thiosulfate sulfurtransferase [K01011; EC 2.8.1.1, 2.8.1.2]
- tssA1 (Nmlp_2777): thiosulfate sulfurtransferase [K01011; EC 2.8.1.1, 2.8.1.2]
- Nmlp_3503: UPF0033 family protein [K04085; EC 2.8.1.-]
- moaE (Nmlp_1167): molybdopterin synthase catalytic subunit [K03635; EC 2.8.1.12]
- moaA (Nmlp_2842): probable cyclic pyranopterin monophosphate synthase [K03639; EC 4.1.99.22]
- samp1 (Nmlp_3668): ubiquitin-like modifier protein SAMP1 [K03636]
- samp3 (Nmlp_3872): ubiquitin-like modifier protein SAMP3 [K03636]
- moaC (Nmlp_2862): probable cyclic pyranopterin monophosphate synthase accessory protein [K03637; EC 4.6.1.17]
- moaB1 (Nmlp_1472): molybdopterin adenylyltransferase [K03638; EC 2.7.7.75]
- moaB2 (Nmlp_2626): molybdopterin adenylyltransferase [K03638; EC 2.7.7.75]
- samp2 (Nmlp_1082): ubiquitin-like modifier protein SAMP2 [K03154]
